Organism: Micromonospora auratinigra. Proteins placed by automatic annotation (unreviewed entries).

Other members. Genes: lspA (GA0070611_2766, A0A1A8ZLD6)

Pathway: lipoprotein biosynthesis (signal peptide cleavage) (protein modification) in Micromonospora auratinigra.
